Organism: Acidovorax temperans. Proteins placed by automatic annotation (unreviewed entries).

Member: thymidylate synthase (EC 2.1.1.45). Genes: thyA (RP29_19545, A0A0D7K3K5)
  dUMP + (6R)-5,10-methylene-5,6,7,8-tetrahydrofolate = 7,8-dihydrofolate + dTMP [RHEA:12104]

Pathway: dTTP biosynthesis (pyrimidine metabolism) in Acidovorax temperans.
